One subsystem of Path2Models BMID000000140230, a genome-scale metabolic model of Candida dubliniensis (strain CD36 / ATCC MYA-646 / CBS 7987 / NCPF 3949 / NRRL Y-17841): 14 reactions and 17 genes.
The model assigns no subsystems; reactions are grouped by the KEGG pathway of their KEGG reaction, so a group may be only a fragment of its pathway. Arrows are two-way because the pipeline did not curate directions.

reaction | equation | compartment | EC | gene rule | PMID
D-fructose-1,6-bisphosphate D-glyceraldehyde-3-phosphate-lyase (glycerone-phosphate-forming) | D-fructofuranose 1,6-bisphosphate(4-) <=> D-glyceraldehyde 3-phosphate + glycerone phosphate | intracellular | 4.1.2.13 | FBA1 [CD36_41650] | -
D-glyceraldehyde-3-phosphate aldose-ketose-isomerase | glycerone phosphate <=> D-glyceraldehyde 3-phosphate | intracellular | 5.3.1.1 | TPI1 [CD36_87350] | -
D-Fructose 1-phosphate D-glyceraldehyde-3-phosphate-lyase | D-glyceraldehyde + glycerone phosphate <=> D-fructofuranose 1-phosphate(2-) | intracellular | 4.1.2.13 | FBA1 [CD36_41650] | -
ATP:D-fructose-6-phosphate 1-phosphotransferase | H(+) + D-fructofuranose 1,6-bisphosphate(4-) + ADP <=> ATP + beta-D-fructofuranose 6-phosphate(2-) | intracellular | 2.7.1.11 | PFK1 [CD36_54420] or PFK2 [CD36_71630] or FBP1 [CD36_87700] | -
D-Fructose-1,6-bisphosphate 1-phosphohydrolase | H2O + D-fructofuranose 1,6-bisphosphate(4-) <=> beta-D-fructofuranose 6-phosphate(2-) + phosphate | intracellular | 3.1.3.11 | FBP1 [CD36_87700] or PFK1 [CD36_54420] or PFK2 [CD36_71630] | -
ATP:D-fructose 6-phosphotransferase | H(+) + ADP + beta-D-fructofuranose 6-phosphate(2-) <=> beta-D-fructofuranose + ATP | intracellular | 2.7.1.1, 2.7.1.4 | HXK2 [CD36_29870] or GLK1 [CD36_32740] or GLK4 [CD36_33110] or HXK1 [CD36_65510] | -
beta-D-fructose-2,6-bisphosphate 2-phosphohydrolase | H2O + beta-D-fructofuranose 2,6-bisphosphate(4-) <=> beta-D-fructofuranose 6-phosphate(2-) + phosphate | intracellular | 3.1.3.25, 3.1.3.46 | CD36_02170 or CD36_34140 | -
ATP:D-fructose-6-phosphate 2-phosphotransferase | H(+) + beta-D-fructofuranose 2,6-bisphosphate(4-) + ADP <=> ATP + beta-D-fructofuranose 6-phosphate(2-) | intracellular | 2.7.1.105, 2.7.1.11 | PFK26 [CD36_08450] or CD36_10390 | -
D-mannose-6-phosphate aldose-ketose-isomerase | beta-D-fructofuranose 6-phosphate(2-) <=> D-mannopyranose 6-phosphate(2-) | intracellular | 5.3.1.8 | PMI1 [CD36_23720] | -
ATP:D-mannose 6-phosphotransferase | H(+) + D-mannopyranose 6-phosphate(2-) + ADP <=> D-mannopyranose + ATP | intracellular | 2.7.1.1, 2.7.1.7 | HXK2 [CD36_29870] or GLK1 [CD36_32740] or GLK4 [CD36_33110] or HXK1 [CD36_65510] | -
Protein-N(pai)-phosphohistidine:sugar N(pai)-phosphotransferase | 2 H(+) + D-mannopyranose 6-phosphate(2-) + Protein histidine <=> D-mannopyranose + Protein N(pi)-phospho-L-histidine | intracellular | 2.7.1.69 | HXK2 [CD36_29870] or GLK1 [CD36_32740] or GLK4 [CD36_33110] or HXK1 [CD36_65510] | -
D-mannose 6-phosphate 1,6-phosphomutase | alpha-D-mannose 1-phosphate(2-) <=> D-mannopyranose 6-phosphate(2-) | intracellular | 5.4.2.8 | PMM1 [CD36_02340] | -
GTP:alpha-D-mannose-1-phosphate guanylyltransferase | H(+) + GTP + alpha-D-mannose 1-phosphate(2-) <=> diphosphate(3-) + GDP-alpha-D-mannose | intracellular | 2.7.7.13 | PSA2 [CD36_12220] or SRB1 [CD36_87780] | -
GDP:D-mannose-1-phosphate guanylyltransferase | H(+) + GDP-alpha-D-mannose + phosphate <=> H(+) + GDP(2-) + alpha-D-mannose 1-phosphate(2-) | intracellular | 2.7.7.22 | PSA2 [CD36_12220] or SRB1 [CD36_87780] | -

Genes: FBA1, TPI1, PFK1, PFK2, FBP1, HXK2, GLK1, GLK4, HXK1, CD36_02170, CD36_34140, PFK26, CD36_10390, PMI1, PMM1, PSA2, SRB1

Subsystem: Fructose and mannose metabolism